MapMan bin: Amino acid metabolism > aspartate group amino acid biosynthesis > aspartate-derived amino acids > lysine > diaminopimelate epimerase
Species: Glycine max
Database: MapMan bin assignment (MapMan store resource 533)
Identifier: 4.2.2.3.4
Parent bin: Amino acid metabolism > aspartate group amino acid biosynthesis > aspartate-derived amino acids > lysine

Genes assigned to this bin (2):
- LOC100807528 (diaminopimelate epimerase, chloroplastic-like)
- LOC100784731 (diaminopimelate epimerase, chloroplastic)
